Cellular senescence - Dryobates pubescens (Downy woodpecker)
KEGG pathway dpub04218
Organism: Dryobates pubescens (Downy woodpecker) (Eukaryotes > Animals > Birds > other Telluraves)
Genes are placed on KEGG's reference pathway by orthology. The organism may not use every step.
Class: Cellular Processes > Cell growth and death

## Interactions and regulation (reference wiring, genes placed by orthology)
Key: -> activation, -| inhibition, => induced expression, =| repressed expression, --- binding, -+- dissociation, ..> indirect effect, -/- lost interaction, ... state change.
TGFB2/TGFB3 -> TGFBR1/TGFBR2/104303745 [TGFBR2]
TGFBR1/TGFBR2/104303745 [TGFBR2] -> SMAD2/SMAD3
104306594 [CDK6] --- CCND1/CCND2/CCND3
the complex of 104306594 [CDK6] + CCND1/CCND2/CCND3 -| RB1/RBL1/RBL2 (phosphorylation)
RB1/RBL1/RBL2 -| E2F1 group (E2F1, E2F2, E2F3, E2F4, E2F5)
E2F1 group => MYBL2; FOXM1
MYBL2 --- LIN9 group (LIN9, LIN52, LIN54, RBBP4)
FOXM1 --- LIN9 group
PIK3CA group (PIK3CA, PIK3CB, PIK3CD, PIK3R2, PIK3R3, PIK3R1) -| FOXO1/FOXO3 (indirect effect)
FOXO1/FOXO3 --- SMAD2/SMAD3
SIRT1 -| FOXO3
FOXO3 => CDKN1A
CDKN1A -| CCNA2/CCNA1; CCNE2/CCNE1; the complex of 104306594 [CDK6] + CCND1/CCND2/CCND3
the complex of 104306594 [CDK6] + CCND1/CCND2/CCND3 -| RB1/RBL1/RBL2 (phosphorylation)
CCNE2/CCNE1 -| RB1/RBL1/RBL2 (phosphorylation)
CCNA2/CCNA1 -> MYBL2 (phosphorylation)
PTEN -| Phosphatidylinositol-3,4,5-trisphosphate
Phosphatidylinositol-3,4,5-trisphosphate -> AKT1/104304791 [AKT]
AKT1/104304791 [AKT] -| FOXO3; TSC1/TSC2 (phosphorylation)
TSC1/TSC2 -| RHEB
RHEB -> MTOR
the complex of SMAD2/SMAD3 + FOXO1/FOXO3 => CDKN1A
CDKN1A -| CCNE2/CCNE1
CCNE2/CCNE1 -| RB1/RBL1/RBL2 (phosphorylation)
KRAS group (KRAS, NRAS, RRAS2, MRAS, 104305653 [HRAS]) -> PIK3CA group; RASSF5; RAF1
KRAS group -> Hydroxyl radical/Hydrogen peroxide
PIK3CA group -> Phosphatidylinositol-3,4,5-trisphosphate
RASSF5 -> HIPK1/HIPK2/HIPK3; PPP1CB/PPP1CC
PPP1CB/PPP1CC -> RB1/RBL1/RBL2 (dephosphorylation)
RAF1 -> MAP2K1/MAP2K2 (phosphorylation)
MAP2K1/MAP2K2 -> MAPK1 (phosphorylation)
MAPK1 -> ETS1; MAPK12 group (MAPK12, MAPK11, MAPK14, MAPK13) (phosphorylation)
Hydroxyl radical/Hydrogen peroxide -> MAP2K3/MAP2K6
MAP2K3/MAP2K6 -> MAPK12 group (phosphorylation)
the complex of RASSF5 + FBXW11/BTRC -| MDM2
the complex of MRE11 + RAD50 + NBN --- RAD50
the complex of MRE11 + RAD50 + NBN -> ATM (phosphorylation)
ATM -| SQSTM1
ATM -> CHEK2 (phosphorylation)
SQSTM1 -| GATA4
GATA4 => TRAF3IP2
TRAF3IP2 -> NFKB1 (indirect effect)
the complex of RAD9A/RAD9B + RAD1 + HUS1 --- RAD1
the complex of RAD9A/RAD9B + RAD1 + HUS1 -> ATR (phosphorylation)
ATR -> CHEK1 (phosphorylation)
ATR -| SQSTM1
CHEK1 -| CDC25A (phosphorylation)
CDC25A -> the complex of CDK1 + CCNB2; CCNE2/CCNE1; the complex of 104306594 [CDK6] + CCND1/CCND2/CCND3
CCNE2/CCNE1 -| RB1/RBL1/RBL2 (phosphorylation)
the complex of 104306594 [CDK6] + CCND1/CCND2/CCND3 -| RB1/RBL1/RBL2 (phosphorylation)
GADD45G -| the complex of CDK1 + CCNB2
CDK1 --- CCNB2
Sirolimus -| MTOR
MTOR -| EIF4EBP1 (phosphorylation)
MAPKAPK2 -| ZFP36L1 (phosphorylation)
Calcium cation -> CALML4 group (CALML4, CALM2, CALM1, 104309499 [CALM]); CAPN11/CAPN2
CALML4 group -> PPP3CB group (PPP3CB, PPP3CC, PPP3CA, PPP3R1)
PPP3CB group -> NFATC2/NFATC3 (dephosphorylation)
SLC25A5/SLC25A6/SLC25A4 --- the complex of SLC25A5/SLC25A6/SLC25A4 + VDAC1/VDAC2/VDAC3 + PPID

## Genes
TGFB2 (104299873): transforming growth factor beta-2 [K13376]
TGFB3 (104308192): transforming growth factor beta-3 [K13377]
TGFBR1 (104299593): TGF-beta receptor type-1 [K04674; EC 2.7.11.30]
TGFBR2 (104298273): TGF-beta receptor type-2 [K04388; EC 2.7.11.30]
104303745: TGF-beta receptor type-2-like [K04388; EC 2.7.11.30]
SMAD2 (104301321): mothers against decapentaplegic homolog 2 isoform X1 [K04500]
SMAD3 (104303269): mothers against decapentaplegic homolog 3 isoform X1 [K23605]
104306594: cyclin-dependent kinase 6 [K02091; EC 2.7.11.22]
CCND1 (104297509): G1/S-specific cyclin-D1 [K04503]
CCND2 (104301122): G1/S-specific cyclin-D2 [K10151]
CCND3 (104305350): LOW QUALITY PROTEIN: G1/S-specific cyclin-D3 [K10152]
RB1 (104305425): retinoblastoma-associated protein [K06618]
RBL1 (104309064): retinoblastoma-like protein 1 [K04681]
RBL2 (104303150): retinoblastoma-like protein 2 [K16332]
E2F1 (104302736): transcription factor E2F1 [K17454]
E2F2 (104304217): transcription factor E2F2-like [K09389]
E2F3 (104305771): transcription factor E2F3 [K06620]
E2F4 (104299855): transcription factor E2F4 [K04682]
E2F5 (104309206): transcription factor E2F5 [K04682]
PIK3CA (104302996): phosphatidylinositol 4,5-bisphosphate 3-kinase catalytic subunit alpha isoform [K00922; EC 2.7.1.153]
PIK3CB (104304088): phosphatidylinositol 4,5-bisphosphate 3-kinase catalytic subunit beta isoform [K00922; EC 2.7.1.153]
PIK3CD (104305860): phosphatidylinositol 4,5-bisphosphate 3-kinase catalytic subunit delta isoform [K00922; EC 2.7.1.153]
PIK3R2 (104300791): phosphatidylinositol 3-kinase regulatory subunit beta [K02649]
PIK3R3 (104301577): phosphatidylinositol 3-kinase regulatory subunit gamma isoform X1 [K02649]
PIK3R1 (104306691): phosphatidylinositol 3-kinase regulatory subunit alpha isoform X1 [K02649]
FOXO1 (104307599): forkhead box protein O1 [K07201]
FOXO3 (104296630): forkhead box protein O3 [K09408]
CDKN1A (104302162): cyclin-dependent kinase inhibitor 1 [K06625]
CCNE2 (104302428): G1/S-specific cyclin-E2 isoform X1 [K06626]
CCNE1 (104307832): G1/S-specific cyclin-E1 [K06626]
KRAS (104305177): GTPase KRas [K07827]
NRAS (104296307): GTPase NRas [K07828]
RRAS2 (104304428): ras-related protein R-Ras2 [K07830]
MRAS (104309761): ras-related protein M-Ras [K07831]
104305653: GTPase HRas-like [K02833]
AKT1 (104304037): RAC-alpha serine/threonine-protein kinase isoform X1 [K04456; EC 2.7.11.1]
104304791: RAC-gamma serine/threonine-protein kinase [K04456; EC 2.7.11.1]
TSC1 (104296397): hamartin isoform X1 [K07206]
TSC2 (104296683): LOW QUALITY PROTEIN: tuberin [K07207]
RHEB (104297849): GTP-binding protein Rheb [K07208]
MTOR (104305848): serine/threonine-protein kinase mTOR [K07203; EC 2.7.11.1]
PTEN (104302457): phosphatidylinositol 3,4,5-trisphosphate 3-phosphatase and dual-specificity protein phosphatase PTEN [K01110; EC 3.1.3.16, 3.1.3.48, 3.1.3.67]
SIRT1 (104306206): NAD-dependent protein deacetylase sirtuin-1 [K11411; EC 2.3.1.286]
CCNA2 (104296212): cyclin-A2 [K06627]
CCNA1 (104302344): cyclin-A1 [K06627]
MYBL2 (104301495): myb-related protein B [K21769]
LIN9 (104300898): protein lin-9 homolog isoform X1 [K21773]
LIN52 (104308199): protein lin-52 homolog [K21775]
LIN54 (104300804): protein lin-54 homolog [K21776]
RBBP4 (104307372): histone-binding protein RBBP4 [K10752]
FOXM1 (104296808): forkhead box protein M1 [K09406]
MYC (104302934): myc proto-oncogene protein [K04377]
MDM2 (104305541): E3 ubiquitin-protein ligase Mdm2 isoform X1 [K06643; EC 2.3.2.27]
RASSF5 (104297261): ras association domain-containing protein 5 [K08015]
FBXW11 (104301877): F-box/WD repeat-containing protein 11 [K03362]
BTRC (104307089): F-box/WD repeat-containing protein 1A [K03362]
HIPK1 (104296300): LOW QUALITY PROTEIN: homeodomain-interacting protein kinase 1 [K08826; EC 2.7.11.1]
HIPK2 (104296565): LOW QUALITY PROTEIN: homeodomain-interacting protein kinase 2 [K08826; EC 2.7.11.1]
HIPK3 (104296685): homeodomain-interacting protein kinase 3 [K08826; EC 2.7.11.1]
PPP1CB (104303711): serine/threonine-protein phosphatase PP1-beta catalytic subunit [K06269; EC 3.1.3.16]
PPP1CC (104308483): LOW QUALITY PROTEIN: serine/threonine-protein phosphatase PP1-gamma catalytic subunit [K06269; EC 3.1.3.16]
RAF1 (104301896): RAF proto-oncogene serine/threonine-protein kinase isoform X1 [K04366; EC 2.7.11.1]
MAP2K1 (104303271): dual specificity mitogen-activated protein kinase kinase 1 [K04368; EC 2.7.12.2]
MAP2K2 (104303243): dual specificity mitogen-activated protein kinase kinase 2 [K04369; EC 2.7.12.2]
MAPK1 (104309647): mitogen-activated protein kinase 1 [K04371; EC 2.7.11.24]
ETS1 (104305611): protein C-ets-1 isoform X1 [K02678]
MAP2K3 (104296953): dual specificity mitogen-activated protein kinase kinase 3 [K04432; EC 2.7.12.2]
MAP2K6 (104297856): dual specificity mitogen-activated protein kinase kinase 6 [K04433; EC 2.7.12.2]
MAPK12 (104297424): mitogen-activated protein kinase 12 [K04441; EC 2.7.11.24]
MAPK11 (104297425): mitogen-activated protein kinase 11 [K04441; EC 2.7.11.24]
MAPK14 (104302149): mitogen-activated protein kinase 14 isoform X1 [K04441; EC 2.7.11.24]
MAPK13 (104302150): mitogen-activated protein kinase 13 [K04441; EC 2.7.11.24]
GADD45G (104301139): growth arrest and DNA damage-inducible protein GADD45 gamma [K04402]
CDK1 (104305262): cyclin-dependent kinase 1 [K02087; EC 2.7.11.22, 2.7.11.23]
CCNB2 (104309872): G2/mitotic-specific cyclin-B2 [K21770]
MRE11 (104305311): double-strand break repair protein MRE11A [K10865]
RAD50 (104297034): DNA repair protein RAD50 [K10866; EC 3.6.-.-]
NBN (104297225): nibrin [K10867]
ATM (104299390): serine-protein kinase ATM [K04728; EC 2.7.11.1]
CHEK2 (104309009): serine/threonine-protein kinase Chk2 [K06641; EC 2.7.11.1]
RAD9A (104304466): LOW QUALITY PROTEIN: cell cycle checkpoint control protein RAD9A [K10994; EC 3.1.11.2]
RAD9B (104308411): cell cycle checkpoint control protein RAD9B [K10995]
RAD1 (104303434): cell cycle checkpoint protein RAD1 [K02830; EC 3.1.11.2]
HUS1 (104298312): checkpoint protein HUS1 [K10903]
ATR (104300636): LOW QUALITY PROTEIN: serine/threonine-protein kinase ATR [K06640; EC 2.7.11.1]
CHEK1 (104308049): serine/threonine-protein kinase Chk1 [K02216; EC 2.7.11.1]
CDC25A (104299212): M-phase inducer phosphatase 1 [K06645; EC 3.1.3.48]
SQSTM1 (104309961): sequestosome-1 [K14381]
GATA4 (104306744): transcription factor GATA-4 isoform X1 [K09183]
TRAF3IP2 (104296615): adapter protein CIKS [K21124]
NFKB1 (104307765): nuclear factor NF-kappa-B p105 subunit [K02580]
IL6 (104307634): interleukin-6 [K05405]
104297121: interleukin-8 [K10030]
104297139: interleukin-8-like [K10030]
IGFBP3 (104298310): insulin-like growth factor-binding protein 3 [K10138]
EIF4EBP1 (104301288): eukaryotic translation initiation factor 4E-binding protein 1 [K07205]
MAPKAPK2 (104297262): MAP kinase-activated protein kinase 2 [K04443; EC 2.7.11.1]
ZFP36L1 (104297306): LOW QUALITY PROTEIN: zinc finger protein 36, C3H1 type-like 1 [K18753]
CACNA1D (104300406): voltage-dependent L-type calcium channel subunit alpha-1D [K04851]
TRPV4 (104308510): transient receptor potential cation channel subfamily V member 4 [K04973]
TRPM7 (104297386): LOW QUALITY PROTEIN: transient receptor potential cation channel subfamily M member 7 [K04982; EC 2.7.11.1]
CAPN11 (104299944): calpain-11 [K01367; EC 3.4.22.52]
CAPN2 (104300913): LOW QUALITY PROTEIN: calpain-2 catalytic subunit [K03853; EC 3.4.22.53]
CALML4 (104303313): calmodulin-like protein 4 [K02183]
CALM2 (104303710): calmodulin isoform X1 [K02183]
CALM1 (104304115): LOW QUALITY PROTEIN: calmodulin [K02183]
104309499: EF-hand calcium-binding domain-containing protein 2-like [K02183]
PPP3CB (104297681): serine/threonine-protein phosphatase 2B catalytic subunit beta isoform isoform X1 [K04348; EC 3.1.3.16]
PPP3CC (104304311): serine/threonine-protein phosphatase 2B catalytic subunit gamma isoform [K04348; EC 3.1.3.16]
PPP3CA (104307773): LOW QUALITY PROTEIN: serine/threonine-protein phosphatase 2B catalytic subunit alpha isoform [K04348; EC 3.1.3.16]
PPP3R1 (104300961): calcineurin subunit B type 1 [K06268]
NFATC2 (104302693): nuclear factor of activated T-cells, cytoplasmic 2 [K17332]
NFATC3 (104299023): nuclear factor of activated T-cells, cytoplasmic 3 [K17333]
ITPR1 (104309249): LOW QUALITY PROTEIN: inositol 1,4,5-trisphosphate receptor type 1 [K04958]
ITPR2 (104305160): inositol 1,4,5-trisphosphate receptor type 2 [K04959]
ITPR3 (104305385): inositol 1,4,5-trisphosphate receptor type 3 [K04960]
SLC25A5 (104301208): ADP/ATP translocase 2 [K05863]
SLC25A6 (104302144): ADP/ATP translocase 3 [K05863]
SLC25A4 (104309551): ADP/ATP translocase 1 [K05863]
PPID (104303890): peptidyl-prolyl cis-trans isomerase D [K05864; EC 5.2.1.8]
VDAC1 (104309572): voltage-dependent anion-selective channel protein 1 [K05862]
VDAC2 (104297659): voltage-dependent anion-selective channel protein 2 isoform X1 [K15040]
VDAC3 (104301242): voltage-dependent anion-selective channel protein 3 [K15041]
MCU (104298575): calcium uniporter protein, mitochondrial [K20858]
